Organism: Methylobacterium phyllostachyos. Proteins placed by automatic annotation (unreviewed entries).

Sub-pathway: (S)-allantoin from urate
Step 1 of 3: factor independent urate hydroxylase (EC 1.7.3.3). Genes: SAMN05216360_111225 (A0A1H0EL59)
  urate + O2 + H2O = 5-hydroxyisourate + H2O2 [RHEA:21368]
Step 3 of 3: 2-oxo-4-hydroxy-4-carboxy-5-ureidoimidazoline decarboxylase (EC 4.1.1.97). Genes: SAMN05216360_11137 (A0A1H0E3N1)
  5-hydroxy-2-oxo-4-ureido-2,5-dihydro-1H-imidazole-5-carboxylate + H(+) = (S)-allantoin + CO2 [RHEA:26301]
Step 3 of 3: 2-oxo-4-hydroxy-4-carboxy-5-ureidoimidazoline decarboxylase (EC 4.1.1.97); hydroxyisourate hydrolase (EC 3.5.2.17). Genes: SAMN05216360_111227 (A0A1H0EL33)
  5-hydroxy-2-oxo-4-ureido-2,5-dihydro-1H-imidazole-5-carboxylate + H(+) = (S)-allantoin + CO2 [RHEA:26301]
  5-hydroxyisourate + H2O = 5-hydroxy-2-oxo-4-ureido-2,5-dihydro-1H-imidazole-5-carboxylate + H(+) [RHEA:23736]

Pathway: urate degradation (purine metabolism) in Methylobacterium phyllostachyos.
